Organism: Amniculicola lignicola CBS 123094. Proteins placed by automatic annotation (unreviewed entries).

Sub-pathway: phosphatidylethanolamine from CDP-diacylglycerol
Step 1 of 2: CDP-diacylglycerol--serine O-phosphatidyltransferase (EC 2.7.8.8). Genes: P154DRAFT_522012 (A0A6A5WGS2)
  a CDP-1,2-diacyl-sn-glycerol + L-serine = a 1,2-diacyl-sn-glycero-3-phospho-L-serine + CMP + H(+) [RHEA:16913]
Step 2 of 2: phosphatidylserine decarboxylase (EC 4.1.1.65). Genes: PSD1 (P154DRAFT_557588, A0A6A5W0Q7), PSD2 (P154DRAFT_475161, A0A6A5W1X1)
  a 1,2-diacyl-sn-glycero-3-phospho-L-serine + H(+) = a 1,2-diacyl-sn-glycero-3-phosphoethanolamine + CO2 [RHEA:20828]

Not placed at a step:
Other members. Genes: P154DRAFT_449387 (A0A6A5VYE7)

Pathway: phosphatidylethanolamine biosynthesis (phospholipid metabolism) in Amniculicola lignicola CBS 123094.
